Pathway: Ribosome biogenesis in eukaryotes - Saccharolobus shibatae
KEGG pathway sshi03008
Organism: Saccharolobus shibatae (Prokaryotes > Archaea > Thermoproteota > Saccharolobus)
Genes are placed on KEGG's reference pathway by orthology. The organism may not use every step.
Class: Genetic Information Processing > Translation

Ribosomes are the cellular factories responsible for making proteins. In eukaryotes, ribosome biogenesis involves the production and correct assembly of four rRNAs and about 80 ribosomal proteins. It requires hundreds of factors not present in the mature particle. In the absence of these proteins, ribosome biogenesis is stalled and cell growth is terminated even under optimal growth conditions. The primary pre-rRNA transcript is assembled into the 90S pre-ribosome, which contains both 40S and 60S assembly factors. Within this complex, the pre-rRNA is cleaved. pre-60S ribosomes are subjected to several sequential processing steps in the nucleoplasm involving numerous assembly intermediates before it is exported to the cytoplasm and matured into the 60S ribosomal subunit. The pre-40S ribosome is matured to the small ribosomal subunit in the cytoplasm by cleavage.

Genes:
* J5U23_02679: putative brix-domain ribosomal biogenesis protein [K14561]
* J5U23_02539: Box C/D RNA-guided RNA methyltransferase subunit Nop5 [K14564]
* J5U23_02430: Ribosome biogenesis protein Nop10 [K11130]
* J5U23_01035: rRNA small subunit pseudouridine methyltransferase Nep1 [K14568; EC 2.1.1.260]
* J5U23_02697: Ribonuclease P protein component 1 [K03538; EC 3.1.26.5]
* J5U23_02672: Ribonuclease P protein component 2 [K03537; EC 3.1.26.5]
* J5U23_02671: Ribonuclease P protein component 3 [K03539; EC 3.1.26.5]
* J5U23_02778: OBG-family ribosome assembly protein NOG1 [K06943]
* J5U23_01214: NMD protein affecting ribosome stability and mRNA decay [K07562]
* J5U23_03090: Eukaryotic translation initiation factor 6 [K03264]
* J5U23_02674: Shwachman-Bodian-Diamond syndrome protein, predicted exosome subunit [K14574]
* J5U23_02973: Adenylate kinase isoenzyme 6-like protein FAP7, plays role in rRNA maturation [K18532; EC 2.7.4.3]
* J5U23_01220: Serine/threonine-protein kinase RIO1 [K07178; EC 2.7.11.1]
* J5U23_00060: Serine/threonine-protein kinase RIO2 [K07179; EC 2.7.11.1]
